EMBL GEMs Bradyrhizobium neotropicale BR 10247: Transport, Outer Membrane Porin
Organism: Bradyrhizobium neotropicale BR 10247
104 reactions and 5 genes.
The model file names no subsystems; reactions are grouped by the subsystem or pathway that their identifiers have in BiGG, VMH, KEGG or MetaCyc, so a group may be only a fragment of its pathway.

- 3 Hydroxyphenylacetic acid [extracellular space] <-> 3 Hydroxyphenylacetic acid [periplasm]. 3 hydroxyphenylacetic acid transport via diffusion extracellular to periplasm, encoded by WP_063681226.1.
- L-alanine-D-glutamate-meso-2,6-diaminoheptanedioate [extracellular space] <-> L-alanine-D-glutamate-meso-2,6-diaminoheptanedioate [periplasm]. LalaDgluMdap (tripeptide) transport via diffusion (extracellular to periplasm), no gene assigned.
- Acetate [extracellular space] <-> Acetate [periplasm]. Acetate transport via diffusion (extracellular to periplasm), encoded by WP_027553218.1 or AXW67_RS38030.
- Agmatine [extracellular space] <-> Agmatine [periplasm]. Agmatine transport via diffusion (extracellular to periplasm), no gene assigned.
- 2-Oxoglutarate [extracellular space] <-> 2-Oxoglutarate [periplasm]. Alpha-ketoglutarate transport via diffusion (extracellular to periplasm), no gene assigned.
- AMP [extracellular space] <-> AMP [periplasm]. AMP transport via diffusion (extracellular to periplasm), no gene assigned.
- L-Arginine [extracellular space] <-> L-Arginine [periplasm]. L-arginine transport via diffusion (extracellular to periplasm), no gene assigned.
- Arsenite [extracellular space] <-> Arsenite [periplasm]. Arsenite transport via diffusion (extracellular to periplasm), no gene assigned.
- Butanesulfonate [extracellular space] <-> Butanesulfonate [periplasm]. Butanesulfonate transport via diffusion (extracellular to periplasm), encoded by WP_027553218.1 or AXW67_RS38030.
- Butyrate (n-C4:0) [extracellular space] <-> Butyrate (n-C4:0) [periplasm]. Butyrate transport via diffusion (extracellular to periplasm), encoded by WP_027553218.1 or AXW67_RS38030.
- Calcium [extracellular space] <-> Calcium [periplasm]. Calcium (Ca+2) transport via diffusion (extracellular to periplasm) (EC 3.6.3.8), encoded by WP_027553218.1 or AXW67_RS38030.
- Cadmium [extracellular space] <-> Cadmium [periplasm]. Cadmium (Cd+2) transport via diffusion (extracellular to periplasm), encoded by WP_027553218.1 or AXW67_RS38030.
- Citrate [extracellular space] <-> Citrate [periplasm]. Citrate transport via diffusion (extracellular to periplasm), no gene assigned.
- Chloride [extracellular space] <-> Chloride [periplasm]. Chloride (Cl-1) transport via diffusion (extracellular to periplasm), encoded by WP_027553218.1 or AXW67_RS38030.
- CMP [extracellular space] <-> CMP [periplasm]. CMP transport via diffusion (extracellular to periplasm), no gene assigned.
- CO2 [extracellular space] <-> CO2 [periplasm]. CO2 transport via diffusion (extracellular to periplasm), encoded by WP_027553218.1 or AXW67_RS38030.
- Co2+ [extracellular space] <-> Co2+ [periplasm]. Cobalt (Co+2) transport via diffusion (extracellular to periplasm), encoded by WP_027553218.1 or AXW67_RS38030.
- Cu2+ [extracellular space] <-> Cu2+ [periplasm]. Copper (Cu+2) transport via diffusion (extracellular to periplasm), encoded by WP_027553218.1 or AXW67_RS38030.
- Cu+ [extracellular space] <-> Cu+ [periplasm]. Copper (Cu+1) transport via diffusion (extracellular to periplasm), encoded by WP_027553218.1 or AXW67_RS38030.
- Cytidine [extracellular space] <-> Cytidine [periplasm]. Cytidine transport via diffusion (extracellular to periplasm), no gene assigned.
- D-Alanine [extracellular space] <-> D-Alanine [periplasm]. D-Alanine transport via diffusion (extracellular to periplasm), no gene assigned.
- DAMP [extracellular space] <-> DAMP [periplasm]. DAMP transport via diffusion (extracellular to periplasm), no gene assigned.
- D Arabinose [extracellular space] <-> D Arabinose [periplasm]. D-arabinose transport via diffusion (extracellular to periplasm), encoded by WP_063681226.1.
- Decanoate (n-C10:0) [extracellular space] <-> Decanoate (n-C10:0) [periplasm]. Decanoate transport via diffusion (extracellular to periplasm), no gene assigned.
- DCMP [extracellular space] <-> DCMP [periplasm]. DCMP transport via diffusion (extracellular to periplasm), no gene assigned.
- DGMP [extracellular space] <-> DGMP [periplasm]. DGMP transport via diffusion (extracellular to periplasm), no gene assigned.
- Deoxyguanosine [extracellular space] <-> Deoxyguanosine [periplasm]. Deoxyguanosine transport via diffusion (extracellular to periplasm), no gene assigned.
- D-Lactate [extracellular space] <-> D-Lactate [periplasm]. D-lactate transport via diffusion (extracellular to periplasm), no gene assigned.
- DTMP [extracellular space] <-> DTMP [periplasm]. DTMP transport via diffusion (extracellular to periplasm), no gene assigned.
- Ethanesulfonate [extracellular space] <-> Ethanesulfonate [periplasm]. Ethanesulfonate transport via diffusion (extracellular to periplasm), encoded by WP_027553218.1 or AXW67_RS38030.
- Ethanol [extracellular space] <-> Ethanol [periplasm]. Ethanol transport via diffusion (extracellular to periplasm), encoded by WP_027553218.1 or AXW67_RS38030.
- Fe2+ [extracellular space] <-> Fe2+ [periplasm]. Iron (II) transport via diffusion (extracellular to periplasm), encoded by WP_027553218.1 or AXW67_RS38030.
- Fe3+ [extracellular space] <-> Fe3+ [periplasm]. Iron (III) transport via diffusion (extracellular to periplasm), encoded by WP_027553218.1 or AXW67_RS38030.
- Formate [extracellular space] <-> Formate [periplasm]. Formate transport via diffusion (extracellular to periplasm), encoded by WP_027553218.1 or AXW67_RS38030.
- D-Fructose [extracellular space] <-> D-Fructose [periplasm]. D-fructose transport via diffusion (extracellular to periplasm), no gene assigned.
- Sn-Glycero-3-phosphocholine [extracellular space] <-> Sn-Glycero-3-phosphocholine [periplasm]. Glycero-3-phosphocholine transport via diffusion (extracellular to periplasm), no gene assigned.
- Sn-Glycero-3-phospho-1-inositol [extracellular space] <-> Sn-Glycero-3-phospho-1-inositol [periplasm]. Glycero-3-phospho-1-inositol transport via diffusion (extracellular to periplasm), no gene assigned.
- Glycerophosphoserine [extracellular space] <-> Glycerophosphoserine [periplasm]. Glycerophosphserine transport via diffusion (extracellular to periplasm), no gene assigned.
- Beta D-Galactose [extracellular space] <-> Beta D-Galactose [periplasm]. Beta D-galactose transport via diffusion (extracellular to periplasm), no gene assigned.
- D-Galactarate [extracellular space] <-> D-Galactarate [periplasm]. D-galactarte transport via diffusion (extracellular to periplasm), no gene assigned.
- D-Galacturonate [extracellular space] <-> D-Galacturonate [periplasm]. D-galacturonate transport via diffusion (extracellular to periplasm), encoded by WP_027553218.1 or AXW67_RS38030.
- D-Glucarate [extracellular space] <-> D-Glucarate [periplasm]. D-glucarate transport via diffusion (extracellular to periplasm), no gene assigned.
- D-Glucose [extracellular space] <-> D-Glucose [periplasm]. Glucose transport via diffusion (extracellular to periplasm), encoded by WP_063676800.1.
- D-Glucuronate [extracellular space] <-> D-Glucuronate [periplasm]. D-glucuronat transport via diffusion (extracellular to periplasm), encoded by WP_027553218.1 or AXW67_RS38030.
- L-Glutamine [extracellular space] <-> L-Glutamine [periplasm]. L-glutamine transport via diffusion (extracellular to periplasm), no gene assigned.
- Glycerol 2-phosphate [extracellular space] <-> Glycerol 2-phosphate [periplasm]. Glycerol-2-phosphate transport via diffusion (extracellular to periplasm), no gene assigned.
- (R)-Glycerate [extracellular space] <-> (R)-Glycerate [periplasm]. D-glycerate transport via diffusion (extracellular to periplasm), no gene assigned.
- Glycerol [extracellular space] <-> Glycerol [periplasm]. Glycerol transport via diffusion (extracellular to periplasm), encoded by WP_027553218.1 or WP_063676800.1 or AXW67_RS38030.
- Glycine [extracellular space] <-> Glycine [periplasm]. Glycine transport via diffusion (extracellular to periplasm), no gene assigned.
- GMP [extracellular space] <-> GMP [periplasm]. GMP transport via diffusion (extracellular to periplasm), no gene assigned.
- Guanosine [extracellular space] <-> Guanosine [periplasm]. Guanosine transport via diffusion (extracellular to periplasm), no gene assigned.
- Reduced glutathione [extracellular space] <-> Reduced glutathione [periplasm]. Glutathione transport via diffusion (extracellular to periplasm), no gene assigned.
- H2O [extracellular space] <-> H2O [periplasm]. H2O transport via diffusion (extracellular to periplasm), encoded by WP_027553218.1 or AXW67_RS26045 or AXW67_RS38030 (can also be spontaneous).
- H2 [extracellular space] <-> H2 [periplasm]. Hydrogen transport via diffusion (extracellular to periplasm), encoded by WP_027553218.1 or AXW67_RS38030.
- L-Histidine [extracellular space] <-> L-Histidine [periplasm]. L-histidine transport via diffusion (extracellular to periplasm), no gene assigned.
- H+ [extracellular space] <-> H+ [periplasm]. Proton transport via diffusion (extracellular to periplasm), encoded by WP_027553218.1 or AXW67_RS38030.
- Hypoxanthine [extracellular space] <-> Hypoxanthine [periplasm]. Hypoxanthine transport via diffusion (extracellular to periplasm), encoded by WP_027553218.1 or AXW67_RS38030.
- Isocitrate [extracellular space] <-> Isocitrate [periplasm]. Citrate transport via diffusion extracellular to periplasm, no gene assigned.
- L-Isoleucine [extracellular space] <-> L-Isoleucine [periplasm]. L-isoleucine transport via diffusion (extracellular to periplasm), encoded by WP_027553218.1 or AXW67_RS38030.
- IMP [extracellular space] <-> IMP [periplasm]. IMP transport via diffusion (extracellular to periplasm), no gene assigned.
- Isethionic acid [extracellular space] <-> Isethionic acid [periplasm]. Isethionate transport via diffusion (extracellular to periplasm), encoded by WP_027553218.1 or AXW67_RS38030.
- Potassium [extracellular space] <-> Potassium [periplasm]. Potassium transport via diffusion (extracellular to periplasm), encoded by WP_027553218.1 or AXW67_RS38030.
- L-Leucine [extracellular space] <-> L-Leucine [periplasm]. L-leucine transport via diffusion (extracellular to periplasm), encoded by WP_027553218.1 or AXW67_RS38030.
- L-Lactate [extracellular space] <-> L-Lactate [periplasm]. L-lactate transport via diffusion (extracellular to periplasm), no gene assigned.
- L-Lysine [extracellular space] <-> L-Lysine [periplasm]. L-lysine transport via diffusion (extracellular to periplasm), encoded by WP_027553218.1 or AXW67_RS38030.
- D-Malate [extracellular space] <-> D-Malate [periplasm]. D-Malate transport via diffusion (extracellular to periplasm), no gene assigned.
- Methanol [extracellular space] <-> Methanol [periplasm]. Methanol transport via diffusion (extracellular to periplasm), encoded by WP_027553218.1 or AXW67_RS38030.
- L-Methionine [extracellular space] <-> L-Methionine [periplasm]. L-methionine transport via diffusion (extracellular to periplasm), no gene assigned.
- Magnesium [extracellular space] <-> Magnesium [periplasm]. Magnesium (Mg+2) transport via diffusion (extracellular to periplasm), encoded by WP_027553218.1 or AXW67_RS38030.
- Mn2+ [extracellular space] <-> Mn2+ [periplasm]. Manganese (Mn+2) transport via diffusion (extracellular to periplasm), encoded by WP_027553218.1 or AXW67_RS38030.
- Molybdate [extracellular space] <-> Molybdate [periplasm]. Molybdate transport via diffusion (extracellular to periplasm), encoded by WP_027553218.1 or AXW67_RS38030.
- Methanesulfonate [extracellular space] <-> Methanesulfonate [periplasm]. Methanesulfonate transport via diffusion (extracellular to periplasm), encoded by WP_027553218.1 or AXW67_RS38030.
- Sodium [extracellular space] <-> Sodium [periplasm]. Sodium transport via diffusion (extracellular to periplasm), encoded by WP_027553218.1 or AXW67_RS38030.
- Ammonium [extracellular space] <-> Ammonium [periplasm]. Ammonia transport via diffusion (extracellular to periplasm), encoded by WP_027553218.1 or AXW67_RS38030 (can also be spontaneous).
- Nickel [extracellular space] <-> Nickel [periplasm]. Nickel transport via diffusion (extracellular to periplasm), encoded by WP_027553218.1 or AXW67_RS38030.
- Nitrite [extracellular space] <-> Nitrite [periplasm]. Nitrite transport via diffusion (extracellular to periplasm), encoded by WP_027553218.1 or AXW67_RS38030.
- Nitrate [extracellular space] <-> Nitrate [periplasm]. Nitrate transport via diffusion (extracellular to periplasm), encoded by WP_027553218.1 or AXW67_RS38030.
- Oxaloacetate [extracellular space] <-> Oxaloacetate [periplasm]. Oxaloacetate transport via diffusion extracellular to periplasm (EC 5.3.2.2), no gene assigned.
- Octanoate (n-C8:0) [extracellular space] <-> Octanoate (n-C8:0) [periplasm]. Octanoate transport via diffusion (extracellular to periplasm), no gene assigned.
- Orotate [extracellular space] <-> Orotate [periplasm]. Orotate transport via diffusion (extracellular to periplasm), no gene assigned.
- L-Phenylalanine [extracellular space] <-> L-Phenylalanine [periplasm]. L-phenylalanine transport via diffusion (extracellular to periplasm), no gene assigned.
- Phosphate [extracellular space] <-> Phosphate [periplasm]. Phosphate transport via diffusion (extracellular to periplasm), encoded by WP_027553218.1 or AXW67_RS38030.
- Propionate (n-C3:0) [extracellular space] <-> Propionate (n-C3:0) [periplasm]. Propionate transport via diffusion, encoded by WP_027553218.1 or AXW67_RS38030.
- Phenylpropanoate [extracellular space] <-> Phenylpropanoate [periplasm]. 3-phenylpropionate transport via diffusion (extracellular to periplasm), no gene assigned.
- L-Prolinylglycine [extracellular space] <-> L-Prolinylglycine [periplasm]. L-Prolinylglycine transport via diffusion (extracellular to periplasm), no gene assigned.
- Pyruvate [extracellular space] <-> Pyruvate [periplasm]. Pyruvate transport via diffusion (extracellular to periplasm), encoded by WP_027553218.1 or AXW67_RS38030.
- D-Ribose [extracellular space] <-> D-Ribose [periplasm]. Ribose transport via diffusion (extracellular to periplasm), no gene assigned.
- Shikimate [extracellular space] <-> Shikimate [periplasm]. Shikimate transport via diffusion (extracellular to periplasm), no gene assigned.
- Sulfite [extracellular space] <-> Sulfite [periplasm]. Sulfite transport via diffusion (extracellular to periplasm), encoded by WP_027553218.1 or AXW67_RS38030.
- Sulfate [extracellular space] <-> Sulfate [periplasm]. Sulfate transport via diffusion (extracellular to periplasm), encoded by WP_027553218.1 or AXW67_RS38030.
- Sulfoacetate [extracellular space] <-> Sulfoacetate [periplasm]. Sulfoaceate transport via diffusion (extracellular to periplasm), encoded by WP_027553218.1 or AXW67_RS38030.
- D-tartrate [extracellular space] <-> D-tartrate [periplasm]. D-tartrate transport via diffusion (extracellular to periplasm), no gene assigned.
- L-tartrate [extracellular space] <-> L-tartrate [periplasm]. Tartrate transport via diffusion (extracellular to periplasm), no gene assigned.
- Taurine [extracellular space] <-> Taurine [periplasm]. Taurine transport via diffusion (extracellular to periplasm), encoded by WP_027553218.1 or AXW67_RS38030.
- Thymidine [extracellular space] <-> Thymidine [periplasm]. Thymidine transport via diffusion (extracellular to periplasm), no gene assigned.
- L-Threonine [extracellular space] <-> L-Threonine [periplasm]. L-threonine transport via diffusion (extracellular to periplasm), no gene assigned.
- Thiosulfate [extracellular space] <-> Thiosulfate [periplasm]. Thiosulfate transport via diffusion (extracellular to periplasm), encoded by WP_027553218.1 or AXW67_RS38030.
- UMP [extracellular space] <-> UMP [periplasm]. UMP transport via diffusion (extracellular to periplasm), no gene assigned.
- Uracil [extracellular space] <-> Uracil [periplasm]. Uracil transport via diffusion (extracellular to periplasm), no gene assigned.
- L-Valine [extracellular space] <-> L-Valine [periplasm]. L-valine transport via diffusion (extracellular to periplasm), encoded by WP_027553218.1 or AXW67_RS38030.
- Xanthosine 5'-phosphate [extracellular space] <-> Xanthosine 5'-phosphate [periplasm]. XMP transport via diffusion (extracellular to periplasm), no gene assigned.
- Xanthosine [extracellular space] <-> Xanthosine [periplasm]. Xanthosine transport via diffusion (extracellular to periplasm), no gene assigned.
- D-Xylose [extracellular space] <-> D-Xylose [periplasm]. D-xylose transport via diffusion (extracellular to periplasm), no gene assigned.
- Zinc [extracellular space] <-> Zinc [periplasm]. Zinc (Zn+2) transport via diffusion (extracellular to periplasm), encoded by WP_027553218.1 or AXW67_RS38030.